Gut microbiome atlas model msp_0816c: Pyruvate metabolism
Organism: unclassified Lachnospiraceae (metagenomic species pangenome msp_0816c)
10 reactions.
The model file names no subsystems; reactions are grouped by the subsystem or pathway that their identifiers have in BiGG, VMH, KEGG or MetaCyc, so a group may be only a fragment of its pathway.

reaction | equation | compartment | EC | gene rule | PMID
rxn00151: ATP:pyruvate,orthophosphate phosphotransferase | PPi + AMP + Phosphoenolpyruvate -> ATP + Phosphate + Pyruvate + H+ | cytosol | 2.7.9.1 | - | -
rxn00157: Acetyl-CoA:formate C-acetyltransferase | CoA + Pyruvate -> Acetyl-CoA + Formate | cytosol | 2.3.1.54 | - | -
rxn00159: (S)-Malate:NADP+ oxidoreductase(oxaloacetate-decarboxylating) | NAD + L-Malate <-> NADH + CO2 + Pyruvate | cytosol | 1.1.1.38, 1.1.1.39, 1.1.1.40, 4.1.1.3 | - | -
rxn00161: (S)-Malate:NADP+ oxidoreductase(oxaloacetate-decarboxylating) | NADP + L-Malate <-> NADPH + CO2 + Pyruvate | cytosol | 1.1.1.38, 1.1.1.39, 1.1.1.40, 4.1.1.3 | - | -
rxn00500: (R)-Lactate:NAD+ oxidoreductase | NADH + Pyruvate + H+ -> NAD + D-Lactate | cytosol | 1.1.1.28 | - | -
rxn00162: Oxaloacetate carboxy-lyase | Oxaloacetate + H+ -> CO2 + Pyruvate | cytosol | 4.1.1.3 | - | -
rxn00176: Acetyl adenylate:CoA ligase (AMP-forming) | CoA + Acetyl adenylate -> AMP + Acetyl-CoA | cytosol | 6.2.1.1 | - | -
rxn00226: Acetate:CoA ligase (AMP-forming) | PPi + Acetyl adenylate -> ATP + Acetate + H+ | cytosol | 6.2.1.1 | - | -
rxn01274: S-(2-Hydroxyacyl)glutathione hydrolase | H2O + (R)-S-Lactoylglutathione -> GSH + H+ + D-Lactate | cytosol | 3.1.2.6 | - | -
rxn01667: NTP:pyruvate O2-phosphotransferase | Phosphoenolpyruvate + NDP -> Pyruvate + NTP | cytosol | 2.7.1.40 | - | -